# Steroid degradation - Salinicola sp. JS01
KEGG pathway sajs00984
Organism: Salinicola sp. JS01 (Prokaryotes > Bacteria > other Gammaproteobacteria > Salinicola)
Genes are placed on KEGG's reference pathway by orthology. The organism may not use every step.
Class: Metabolism > Xenobiotics biodegradation and metabolism

Reactions:
- 3-[(3aS,4S,5R,7aS)-5-Hydroxy-7a-methyl-1-oxooctahydro-1H-inden-4-yl]-3-oxopropanoyl-CoA => Acetyl-CoA + (3aS,4S,5R,7aS)-5-Hydroxy-7a-methyl-1-oxooctahydro-1H-indene-4-carboxyl-CoA. 3-[(3aS,4S,5R,7aS)-5-Hydroxy-7a-methyl-1-oxooctahydro-1H-inden-4-yl]-3-oxopropanoyl-CoA + CoA <=> (3aS,4S,5R,7aS)-5-Hydroxy-7a-methyl-1-oxooctahydro-1H-indene-4-carboxyl-CoA + Acetyl-CoA (R13479, EC 2.3.1.16). Catalysed by acetyl-CoA acyltransferase: fadA (QO259_06785).
- 9-Carboxy-6-methyl-3,7-dioxononanoyl-CoA => Acetyl-CoA + 7-Carboxy-4-methyl-5-oxoheptanoyl-CoA. 9-Carboxy-6-methyl-3,7-dioxononanoyl-CoA + CoA <=> 7-Carboxy-4-methyl-5-oxoheptanoyl-CoA + Acetyl-CoA (R13483, EC 2.3.1.16). Catalysed by acetyl-CoA acyltransferase: fadA.
- 3,24-Dioxocholest-4-en-26-oyl-CoA => Propanoyl-CoA + 3-Oxochol-4-en-24-oyl-CoA. 3,24-Dioxocholest-4-en-26-oyl-CoA + CoA <=> 3-Oxochol-4-en-24-oyl-CoA + Propanoyl-CoA (R13467, EC 2.3.1.16). Catalysed by acetyl-CoA acyltransferase: fadA.
- 3,22-Dioxochol-4-en-24-oyl-CoA => Acetyl-CoA + 3-Oxopregnene-20-carboxyl-CoA. 3,22-Dioxochol-4-en-24-oyl-CoA + CoA <=> 3-Oxopregnene-20-carboxyl-CoA + Acetyl-CoA (R13471, EC 2.3.1.16). Catalysed by acetyl-CoA acyltransferase: fadA.
